Isopentenyl diphosphate biosynthesis via DXP pathway in Echidnella lutea

Class: Isoprenoid biosynthesis. Proteins placed by automatic annotation (unreviewed entries).

Sub-pathway: isopentenyl diphosphate from 1-deoxy-D-xylulose 5-phosphate
Step 1 of 6: 1-deoxy-D-xylulose-5-phosphate reductoisomerase (EC 1.1.1.267). Genes: dxr (SAMN05421640_2563, A0A239KBH5)
  2-C-methyl-D-erythritol 4-phosphate + NADP(+) = 1-deoxy-D-xylulose 5-phosphate + NADPH + H(+) [RHEA:13717]
Step 2 of 6: 2-C-methyl-D-erythritol 4-phosphate cytidylyltransferase (EC 2.7.7.60). Genes: ispD (SAMN05421640_1922, A0A239J0S8)
  2-C-methyl-D-erythritol 4-phosphate + CTP + H(+) = 4-CDP-2-C-methyl-D-erythritol + diphosphate [RHEA:13429]
Step 3 of 6: 4-(cytidine 5'-diphospho)-2-C-methyl-D-erythritol kinase (EC 2.7.1.148). Genes: ispE (SAMN05421640_3630, A0A239M6G4)
  4-CDP-2-C-methyl-D-erythritol + ATP = 4-CDP-2-C-methyl-D-erythritol 2-phosphate + ADP + H(+) [RHEA:18437]
Step 4 of 6: 2-C-methyl-D-erythritol 2,4-cyclodiphosphate synthase (EC 4.6.1.12). Genes: ispF (SAMN05421640_0128, A0A239EFK4)
  4-CDP-2-C-methyl-D-erythritol 2-phosphate = 2-C-methyl-D-erythritol 2,4-cyclic diphosphate + CMP [RHEA:23864]
Step 5 of 6: (E)-4-hydroxy-3-methylbut-2-enyl-diphosphate synthase (flavodoxin) (EC 1.17.7.3); (E)-4-hydroxy-3-methylbut-2-enyl-diphosphate synthase (ferredoxin) (EC 1.17.7.1). Genes: ispG (SAMN05421640_1221, A0A239HAY1)
  (2E)-4-hydroxy-3-methylbut-2-enyl diphosphate + oxidized [flavodoxin] + H2O + 2 H(+) = 2-C-methyl-D-erythritol 2,4-cyclic diphosphate + reduced [flavodoxin] [RHEA:43604]
  (2E)-4-hydroxy-3-methylbut-2-enyl diphosphate + 2 oxidized [2Fe-2S]-[ferredoxin] + H2O = 2-C-methyl-D-erythritol 2,4-cyclic diphosphate + 2 reduced [2Fe-2S]-[ferredoxin] + H(+) [RHEA:26119]
Step 6 of 6: 4-hydroxy-3-methylbut-2-enyl diphosphate reductase (EC 1.17.7.4). Genes: ispH (SAMN05421640_2927, A0A239L489)
  isopentenyl diphosphate + 2 oxidized [2Fe-2S]-[ferredoxin] + H2O = (2E)-4-hydroxy-3-methylbut-2-enyl diphosphate + 2 reduced [2Fe-2S]-[ferredoxin] + 2 H(+) [RHEA:24488]
  dimethylallyl diphosphate + 2 oxidized [2Fe-2S]-[ferredoxin] + H2O = (2E)-4-hydroxy-3-methylbut-2-enyl diphosphate + 2 reduced [2Fe-2S]-[ferredoxin] + 2 H(+) [RHEA:24825]
